RNA processing > pre-mRNA splicing > U12-type-intron-specific minor spliceosome
Helianthus annuus, MapMan bin assignment (PLAZA 5.0)

Identifier: 16.2.4
Parent bin: RNA processing > pre-mRNA splicing
Child terms with annotated genes: RNA processing > pre-mRNA splicing > U12-type-intron-specific minor spliceosome > U11 small nuclear ribonucleoprotein particle (snRNP) (4); RNA processing > pre-mRNA splicing > U12-type-intron-specific minor spliceosome > U11/U12 small nuclear ribonucleoprotein particle (snRNP) (5); RNA processing > pre-mRNA splicing > U12-type-intron-specific minor spliceosome > splicing factor (RBM48) (1)

RNA processing > pre-mRNA splicing > U12-type-intron-specific minor spliceosome > U11 small nuclear ribonucleoprotein particle (snRNP) (4):
HanXRQChr04g0107751 HanXRQChr17g0562291 HanXRQChr15g0491401 HanXRQChr16g0502641

RNA processing > pre-mRNA splicing > U12-type-intron-specific minor spliceosome > U11/U12 small nuclear ribonucleoprotein particle (snRNP) (5):
- HanXRQChr02g0054501
- HanXRQChr08g0215241
- HanXRQChr12g0366641
- HanXRQChr14g0433581
- HanXRQChr17g0546921

RNA processing > pre-mRNA splicing > U12-type-intron-specific minor spliceosome > splicing factor (RBM48) (1):
HanXRQChr12g0371541
